Pathway: histidine metabolic pathway
Species: Chlorocebus sabaeus
Database: Rat Genome Database Pathway Ontology annotations
Description: Those metabolic reactions involved in the synthesis, utilization and/or degradation of histidine, an essential amino acid which can act as either a proton donor or a proton acceptor. While the synthesis and degradation pathways of histidine are present in microorganisms, histidine can be acted upon by eukaryotic enzymes. Histidine is the precursor of histamine, is involved in immune responses and also acts as a neurotransmitter.
Identifier: PW:0000051
Parent terms: is a hydrophilic amino acid metabolic pathway; is a amino acid metabolic pathway (KEGG)
Evidence codes: ISO sequence orthology

Genes annotated directly: ISO from SMPDB (17):
ALDH2, ALDH3A1, AMDHD1, AOC1, CARNMT1, CARNS1, CNDP1, CNDP2, FTCD, HAL, HARS1, HARS2, HDC, HNMT, MAOA, PRMT3, UROC1
